Organism: Lolium perenne
Source: MapMan bin assignment (PLAZA 5.0)

Genes assigned to this bin (9):
V3.Lp_chr3_0G4098, V3.Lp_scaffold_291G18, V3.Lp_chr6_0G3212, V3.Lp_scaffold_723G26, V3.Lp_chr2_0G4226, V3.Lp_chr7_0.1G2562, V3.Lp_chr7_0.1G11762, V3.Lp_chr4_0G17126, V3.Lp_chr5_0G1616

MapMan bin: Chromatin organisation > DNA methylation > RNA-directed DNA methylation (RdDM) pathway > de novo DNA methylase (DRM)
Identifier: 12.5.1.11
Parent bin: Chromatin organisation > DNA methylation > RNA-directed DNA methylation (RdDM) pathway
